Peptidoglycan biosynthesis in Massilia aurea

Class: Cell wall biogenesis. Proteins placed by automatic annotation (unreviewed entries).

Member: D-alanine--D-alanine ligase (EC 6.3.2.4). Genes: ddl (NM04_09955, A0A422QLW3), ddl (HD842_004325, A0A7W9X449)
  2 D-alanine + ATP = D-alanyl-D-alanine + ADP + phosphate + H(+) [RHEA:11224]
Member: UDP-N-acetylmuramate dehydrogenase (EC 1.3.1.98). Genes: murB (NM04_18165, A0A422QHG9), murB (HD842_000451, A0A7W9U7D6)
  UDP-N-acetyl-alpha-D-muramate + NADP(+) = UDP-N-acetyl-3-O-(1-carboxyvinyl)-alpha-D-glucosamine + NADPH + H(+) [RHEA:12248]
Member: glutamate racemase (EC 5.1.1.3). Genes: murI (NM04_18905, A0A422QH41), murI (HD842_000144, A0A7W9WWU8)
  L-glutamate = D-glutamate [RHEA:12813]
Member: UDP-N-acetylmuramoyl-L-alanine--D-glutamate ligase (EC 6.3.2.9). Genes: murD (NM04_09975, A0A422QLM2), murD (HD842_004321, A0A7W9X4P4)
  UDP-N-acetyl-alpha-D-muramoyl-L-alanine + D-glutamate + ATP = UDP-N-acetyl-alpha-D-muramoyl-L-alanyl-D-glutamate + ADP + phosphate + H(+) [RHEA:16429]
Member: UDP-N-acetylglucosamine 1-carboxyvinyltransferase (EC 2.5.1.7). Genes: murA (NM04_14505, A0A422QJC6), murA (HD842_002654, A0A7W9X108)
  phosphoenolpyruvate + UDP-N-acetyl-alpha-D-glucosamine = UDP-N-acetyl-3-O-(1-carboxyvinyl)-alpha-D-glucosamine + phosphate [RHEA:18681]
Member: UDP-N-acetylmuramate--L-alanine ligase (EC 6.3.2.8). Genes: murC (NM04_09960, A0A422QLN5), murC (HD842_004324, A0A7W9X423)
  UDP-N-acetyl-alpha-D-muramate + L-alanine + ATP = UDP-N-acetyl-alpha-D-muramoyl-L-alanine + ADP + phosphate + H(+) [RHEA:23372]
Member: UDP-N-acetylmuramoyl-L-alanyl-D-glutamate--2,6-diaminopimelate ligase (EC 6.3.2.13). Genes: murE (NM04_09990, A0A422QLU6), murE (HD842_004318, A0A7W9X460)
  UDP-N-acetyl-alpha-D-muramoyl-L-alanyl-D-glutamate + meso-2,6-diaminopimelate + ATP = UDP-N-acetyl-alpha-D-muramoyl-L-alanyl-gamma-D-glutamyl-meso-2,6-diaminopimelate + ADP + phosphate + H(+) [RHEA:23676]
Member: peptidoglycan glycosyltransferase (EC 2.4.99.28). Genes: mtgA (NM04_24770, A0A422QDQ1), NM04_21410 (A0A422QFI0), NM04_16910 (A0A422QI43), mrdB (NM04_15330, A0A422QIZ4), ftsW (NM04_09970, A0A422QLK9), NM04_09655 (A0A422QM95), NM04_03660 (A0A422QQ31), HD842_000045 (A0A7W9U7C0), HD842_001029 (A0A7W9WY08), HD842_001753 (A0A7W9WZF0), HD842_002142 (A0A7W9X070), mrdB (HD842_004077, A0A7W9X3M5), ftsW (HD842_004322, A0A7W9X477), HD842_001307 (A0A7X0CCY3), mtgA (HD842_003823, A0A7X0CFW2)
  [GlcNAc-(1->4)-Mur2Ac(oyl-L-Ala-gamma-D-Glu-L-Lys-D-Ala-D-Ala)](n)-di-trans,octa-cis-undecaprenyl diphosphate + beta-D-GlcNAc-(1->4)-Mur2Ac(oyl-L-Ala-gamma-D-Glu-L-Lys-D-Ala-D-Ala)-di-trans,octa-cis-undecaprenyl diphosphate = [GlcNAc-(1->4)-Mur2Ac(oyl-L-Ala-gamma-D-Glu-L-Lys-D-Ala-D-Ala)](n+1)-di-trans,octa-cis-undecaprenyl diphosphate + di-trans,octa-cis-undecaprenyl diphosphate + H(+) [RHEA:23708]
Member: UDP-N-acetylmuramoyl-tripeptide--D-alanyl-D-alanine ligase (EC 6.3.2.10). Genes: murF (NM04_09985, A0A422QM34), murF (HD842_004319, A0A7W9X421)
  D-alanyl-D-alanine + UDP-N-acetyl-alpha-D-muramoyl-L-alanyl-gamma-D-glutamyl-meso-2,6-diaminopimelate + ATP = UDP-N-acetyl-alpha-D-muramoyl-L-alanyl-gamma-D-glutamyl-meso-2,6-diaminopimeloyl-D-alanyl-D-alanine + ADP + phosphate + H(+) [RHEA:28374]
Member: phospho-N-acetylmuramoyl-pentapeptide-transferase (EC 2.7.8.13). Genes: mraY (NM04_09980, A0A422QM89), mraY (HD842_004320, A0A7W9X4E3)
  UDP-N-acetyl-alpha-D-muramoyl-L-alanyl-gamma-D-glutamyl-meso-2,6-diaminopimeloyl-D-alanyl-D-alanine + di-trans,octa-cis-undecaprenyl phosphate = di-trans,octa-cis-undecaprenyl diphospho-N-acetyl-alpha-D-muramoyl-L-alanyl-D-glutamyl-meso-2,6-diaminopimeloyl-D-alanyl-D-alanine + UMP [RHEA:28386]
Member: undecaprenyldiphospho-muramoylpentapeptide beta-N-acetylglucosaminyltransferase (EC 2.4.1.227). Genes: murG (NM04_09965, A0A422QLP0), murG (HD842_004323, A0A7W9X471)
  di-trans,octa-cis-undecaprenyl diphospho-N-acetyl-alpha-D-muramoyl-L-alanyl-D-glutamyl-meso-2,6-diaminopimeloyl-D-alanyl-D-alanine + UDP-N-acetyl-alpha-D-glucosamine = di-trans,octa-cis-undecaprenyl diphospho-[N-acetyl-alpha-D-glucosaminyl-(1->4)]-N-acetyl-alpha-D-muramoyl-L-alanyl-D-glutamyl-meso-2,6-diaminopimeloyl-D-alanyl-D-alanine + UDP + H(+) [RHEA:31227]
Other members. Genes: NM04_20660 (A0A422QG39), mrdA (NM04_15335, A0A422QIW7), NM04_11510 (A0A422QKY6), ftsI (NM04_09995, A0A422QLM6), murJ (NM04_06465, A0A422QNJ1), NM04_05820 (A0A422QNU6), HD842_000671 (A0A7W9U6M6), murJ (HD842_000396, A0A7W9WXD1), HD842_002768 (A0A7W9X191), ftsI (HD842_004317, A0A7W9X433), HD842_004671 (A0A7W9X4S1), mrdA (HD842_004076, A0A7X0CGE0)
